folate polyglutamylation

Organism: Solanum pennellii
Source: SpennelliiCyc enzyme list, placed on PMN pathways by enzyme name (computationally predicted pathway/genome database)

Identifier: PWY-2161
Pathway class: Folate Biosynthesis
Evidence in the reference record: experimental

Summary (from the reference record of this pathway):
General background: Folates act as carriers of one-carbon units in bacterial, mammalian and plant tissues and have been found central to the biosynthesis of various elemental compounds, including glycine, methionine, formylmethionine, thymidylate, pantothenate and purine nucleotides [PMID 11337394]. Polyglutamylation of folates up to seven glutamates appears to be crucial since the turnover rate of those compounds is markedly increased [PMID 9190084] and meets the high demands for folates as observed in plants [PMID 11960743]. The turnover of polyglutamylated folates is realized in various pathways (see folate polyglutamylation II) ensuring the recycling and interconversion of those at high costs produced metabolites. The broad variety of folates biosynthesized in tetrahydrofolate biosynthesis II or folate transformations II form the substrates for the polyglutamylation (this pathway) and the pathway transforming the various folate species (see folate transformations I). About the pathway: Polyglutamylation probably takes place after the reduction step of dihydrofoalate to tetrahydrofolate inclusive the subsequent conversion of related derivatives. The addition of glutamate residues to folate occurs via γ-carboxy-links that represent a specific bond which cannot be cleaved by peptidases or proteases specific for α-carboxyl-linked peptide bonds and require the catalytic specificity of gamma-glutamyl hydrolase. The serine hydroxymethyltransferase converts 5,10-methylene-THF to tetrahydrofolate and possesses also a second catalytic activity converting 5,10-methenyl-tetrahydrofolate to 5-formyl-tetrahydrofolate in the presence of glycine [PMID 2201683] [PMID 1536856]. In the next reaction(s) folylpolyglutamate synthase catalyzes the stepwise formation of polyglutamates from various folates [PMID 11752472] which range from terahydrofolate polyglutamates over N10formyl-tetrahydrofolates to 5,10-methylene-tetrahydrofolates. The intermediary step of the reversible formation of N10formyl-tetrahydrofolate from tetrahydrofolate is carried out by formate-tetrahydrofolate ligase (syn. 10-formyl-THF synthetase) which has been demonstrated to possess a monofunctional activity in plants in contrast to the trifunctional complex in other eucaryotes [PMID 1644815] [PMID 12668769].

Reactions in order:
1. a tetrahydrofolate + ATP + formate <=> an N10-formyltetrahydrofolate + ADP + phosphate (EC 6.3.4.3; FORMATETHFLIG-RXN)
   enzyme: formate:tetrahydropteroylpolyglutamate ligase, encoded by Sopen01g002270
2. an N10-formyltetrahydrofolate + L-glutamate + ATP => an N10-formyltetrahydrofolate + ADP + phosphate (EC 6.3.2.17; FORMYLTHFGLUSYNTH-RXN)
   enzyme: 10-formyl-tetrahydrofolylpolyglutamate synthetase, encoded by Sopen04g008630, Sopen05g031430
3. L-serine + a tetrahydrofolate <=> glycine + a 5,10-methylenetetrahydrofolate + H2O (EC 2.1.2.1; GLYOHMETRANS-RXN)
   enzyme: 5,10-methylenetetrahydrofolate:glycine hydroxymethyltransferase, encoded by Sopen01g046400, Sopen12g031830, Sopen12g033270, Sopen08g019100, Sopen02g036190, Sopen00g004190, Sopen05g032280
4. a 5,10-methylenetetrahydrofolate + L-glutamate + ATP => a 5,10-methylenetetrahydrofolate + ADP + phosphate (EC 6.3.2.17; RXN0-2921)
   no enzyme is linked to this step in the database
5. a tetrahydrofolate + L-glutamate + ATP => a tetrahydrofolate + ADP + phosphate (EC 6.3.2.17; FOLYLPOLYGLUTAMATESYNTH-RXN)
   enzyme: folylpoly-alpha-glutamate synthetase, encoded by Sopen04g008630, Sopen05g031430

Genes (10): Sopen01g002270, Sopen04g008630, Sopen05g031430, Sopen01g046400, Sopen12g031830, Sopen12g033270, Sopen08g019100, Sopen02g036190, Sopen00g004190, Sopen05g032280
